Streptomycin biosynthesis - Halothiobacillus neapolitanus
KEGG pathway hna00521
Organism: Halothiobacillus neapolitanus (Prokaryotes > Bacteria > other Gammaproteobacteria > Halothiobacillus)
Projected from a reference pathway through KEGG orthologs, so not all of it need apply to this organism.
Class: Metabolism > Biosynthesis of other secondary metabolites

dTDP-L-Rha biosynthesis, Glc-1P => dTDP-L-Rha (module M00793, complete in this genome)
(1) D-Glucose 1-phosphate => dTDP-glucose. dTTP + D-Glucose 1-phosphate <=> Diphosphate + dTDP-glucose (R02328, EC 2.7.7.24). Catalysed by glucose-1-phosphate thymidylyltransferase: Hneap_1491.
(2) dTDP-glucose => dTDP-4-oxo-6-deoxy-D-glucose. dTDP-glucose <=> dTDP-4-oxo-6-deoxy-D-glucose + H2O (R06513, EC 4.2.1.46). Catalysed by dTDP-glucose 4,6-dehydratase: Hneap_1489.
(3) dTDP-4-oxo-6-deoxy-D-glucose <=> dTDP-4-dehydro-beta-L-rhamnose (R06514, EC 5.1.3.13). Catalysed by dTDP-4-dehydrorhamnose 3,5-epimerase: Hneap_1487.
(4) dTDP-4-dehydro-beta-L-rhamnose => dTDP-L-rhamnose. dTDP-L-rhamnose + NADP+ <=> dTDP-4-dehydro-beta-L-rhamnose + NADPH + H+ (R02777, EC 1.1.1.133). Catalysed by dTDP-4-dehydrorhamnose reductase: Hneap_1488.

Further reactions
D-Glucose 1-phosphate <=> D-Glucose 6-phosphate (R08639, EC 5.4.2.2). Catalysed by phosphoglucomutase: Hneap_1298; phosphomannomutase / phosphoglucomutase: Hneap_0489.
1D-myo-Inositol 3-phosphate => myo-Inositol. 1D-myo-Inositol 3-phosphate + H2O <=> myo-Inositol + Orthophosphate (R01187, EC 3.1.3.25). Catalysed by myo-inositol-1(or 4)-monophosphatase: Hneap_2186, Hneap_0197.
D-Glucose => D-Glucose 6-phosphate. ATP + D-Glucose <=> ADP + D-Glucose 6-phosphate (R00299, EC 2.7.1.2). Catalysed by glucokinase: Hneap_1241.

Modules complete in this genome
dTDP-L-Rha biosynthesis, Glc-1P => dTDP-L-Rha (M00793)
